# Styrene degradation - Thermomonas brevis
KEGG pathway tbv00643
Organism: Thermomonas brevis (Prokaryotes > Bacteria > other Gammaproteobacteria > Thermomonas)
Projected from a reference pathway through KEGG orthologs, so not all of it need apply to this organism.
Class: Metabolism > Xenobiotics biodegradation and metabolism

Reactions
Homogentisate => 4-Maleylacetoacetate. Homogentisate + Oxygen <=> 4-Maleylacetoacetate (R02519, EC 1.13.11.5). Catalysed by homogentisate 1,2-dioxygenase: H9L17_07165.
4-Maleylacetoacetate <=> 4-Fumarylacetoacetate (R03181, EC 5.2.1.2). Catalysed by maleylacetoacetate isomerase: maiA (H9L17_06990).
4-Fumarylacetoacetate => Fumarate + Acetoacetate. Acetoacetate + Fumarate <=> 4-Fumarylacetoacetate + H2O (R01364, EC 3.7.1.2). Catalysed by fumarylacetoacetate (FAA) hydrolase: H9L17_06995.
Acrylamide => Acrylic acid. Acrylic acid + Ammonia <=> Acrylamide + H2O (R05551, EC 3.5.1.4). Catalysed by amidase: H9L17_12240, H9L17_15790.
2-Phenylacetamide => Phenylacetic acid. 2-Phenylacetamide + H2O <=> Phenylacetic acid + Ammonia (R02540, EC 3.5.1.4). Catalysed by amidase: H9L17_12240, H9L17_15790.
